# Natural killer cell mediated cytotoxicity - Otolemur garnettii (small-eared galago)
KEGG pathway oga04650
Organism: Otolemur garnettii (small-eared galago) (Eukaryotes > Animals > Mammals > Primates)
Genes are placed on KEGG's reference pathway by orthology. The organism may not use every step.
Class: Organismal Systems > Immune system

Natural killer (NK) cells are lymphocytes of the innate immune system that are involved in early defenses against both allogeneic (nonself) cells and autologous cells undergoing various forms of stress, such as infection with viruses, bacteria, or parasites or malignant transformation. Although NK cells do not express classical antigen receptors of the immunoglobulin gene family, such as the antibodies produced by B cells or the T cell receptor expressed by T cells, they are equipped with various receptors whose engagement allows them to discriminate between target and nontarget cells. Activating receptors bind ligands on the target cell surface and trigger NK cell activation and target cell lysis. However Inhibitory receptors recognize MHC class I molecules (HLA) and inhibit killing by NK cells by overruling the actions of the activating receptors. This inhibitory signal is lost when the target cells do not express MHC class I and perhaps also in cells infected with virus, which might inhibit MHC class I exprssion or alter its conformation. The mechanism of NK cell killing is the same as that used by the cytotoxic T cells generated in an adaptive immune response; cytotoxic granules are released onto the surface of the bound target cell, and the effector proteins they contain penetrate the cell membrane and induce programmed cell death.

## Interactions and regulation (reference wiring, genes placed by orthology)
The complex of 100952279 [KLRD1]/100965478 [KLRD1]/100965794 [KLRD1] + 100954597 [KLRC1] group (100954597 [KLRC1], 100954911 [KLRC1], 100960147 [KLRC1], 100961610 [KLRC1], 100962661 [KLRC1], 100963176 [KLRC1], 100964977 [KLRC1], 100965487 [KLRC1], 105888418 [KLRC1]) activates PTPN6 and PTPN11.
PTPN11 inhibits VAV1/VAV2/VAV3, LCP2 and LAT/LAT2 by dephosphorylation.
LCP2 activates GRB2.
GRB2 activates SOS2/SOS1.
SOS2/SOS1 activates HRAS/KRAS/NRAS.
HRAS/KRAS/NRAS activates BRAF/RAF1/ARAF.
BRAF/RAF1/ARAF activates MAP2K1/MAP2K2 by phosphorylation.
MAP2K1/MAP2K2 activates MAPK1/MAPK3 by phosphorylation.
MAPK1/MAPK3 acts indirectly on TNF, CSF2 and IFNG.
IFNG activates IFNGR1/IFNGR2 and IFNAR1 group (IFNAR1, IFNAR2, IFNGR1, IFNGR2).
IFNGR1/IFNGR2 acts indirectly on FAS.
IFNAR1 group acts indirectly on TNFSF10.
TNFSF10 activates 100960488 [TNFRSF10A_B].
VAV1/VAV2/VAV3 activates RAC1/RAC2/RAC3.
RAC1/RAC2/RAC3 activates PAK1.
PAK1 activates MAP2K1/MAP2K2 by phosphorylation.
LAT/LAT2 activates GRB2.
PTPN6 inhibits VAV1/VAV2/VAV3, LCP2 and LAT/LAT2 by dephosphorylation.
ICAM1/ICAM2 activates the complex of ITGAL + ITGB2/100965552 [ITGB2].
ICAM1/ICAM2 activates the complex of ITGB2/100965552 [ITGB2] + ITGAL.
The complex of ITGB2/100965552 [ITGB2] + ITGAL activates PTK2B and VAV1/VAV2/VAV3.
PTK2B activates RAC1/RAC2/RAC3.
LCK activates TYROBP by phosphorylation.
TYROBP activates 100944134 [ZAP70] and SYK.
TYROBP binds the complex of 100952279 [KLRD1]/100965478 [KLRD1]/100965794 [KLRD1] + 100962147 [KLRC2_3] group (100962147 [KLRC2_3], 100963497 [KLRC2_3], 100963813 [KLRC2_3], 100964543 [KLRC2_3]) and NCR2.
SYK activates PIK3CB group (PIK3CB, PIK3CD, PIK3CA, PIK3R1, PIK3R3, PIK3R2) and SHC1 group (SHC1, SHC2, SHC3, SHC4).
SYK activates LCP2, LAT/LAT2 and LAT by phosphorylation.
SHC1 group activates GRB2.
PIK3CB group activates RAC1/RAC2/RAC3.
LAT activates GRB2 and PLCG1/PLCG2.
100944134 [ZAP70] activates PIK3CB group and SHC1 group.
100944134 [ZAP70] activates LCP2, LAT/LAT2 and LAT by phosphorylation.
SH3BP2 binds VAV1/VAV2/VAV3 and PLCG1/PLCG2.
PLCG1/PLCG2 activates VAV1/VAV2/VAV3.
FYN activates TYROBP, FCER1G and CD247 by phosphorylation.
CD247 activates 100944134 [ZAP70] and SYK.
CD247 binds 100943842 [NCR1], 100959197 [FCGR3] and NCR3.
FCER1G activates 100944134 [ZAP70] and SYK.
FCER1G binds 100943842 [NCR1], 100959197 [FCGR3] and NCR3.
RAET1E/111722921 [RAET1] activates 100964535 [KLRK1].
100951863 [MIC] activates 100964535 [KLRK1].
CD48 activates CD244.
CD244 activates SH2D1B, SH2D1A and LAT.
SH2D1A activates FYN.
FYN activates CD244 by phosphorylation.
HCST activates PLCG1/PLCG2, PIK3CB group and GRB2.
HCST binds 100964535 [KLRK1].
PPP3CB group (PPP3CB, PPP3CA, PPP3CC, PPP3R2, PPP3R1) activates NFATC2/NFATC1 by dephosphorylation.
NFATC2/NFATC1 acts indirectly on TNF and CSF2.
IFNG group (IFNG, IFNB1, 100945309 [IFNA], 100945944 [IFNA], 100946255 [IFNA], 100955951 [IFNA], 100956963 [IFNA], 100957574 [IFNA], 100958440 [IFNA], 100958763 [IFNA], 100959074 [IFNA], 100962353 [IFNA]) activates IFNAR1 group.
FASLG activates FAS.
100957079 [GZMB] group (100957079 [GZMB], 100957388 [GZMB], 100957699 [GZMB], 100959107 [GZMB], 100961499 [GZMB]) activates CASP3 and BID.

## Genes
NFATC1 (100940498): nuclear factor of activated T-cells, cytoplasmic 1 isoform X1 [K04446]
RAF1 (100941062): RAF proto-oncogene serine/threonine-protein kinase isoform X1 [K04366; EC 2.7.11.1]
SOS2 (100943020): son of sevenless homolog 2 [K03099]
ICAM2 (100943120): intercellular adhesion molecule 2 [K06523]
PRKCB (100943579): protein kinase C beta type isoform X2 [K19662; EC 2.7.11.13]
100943842: natural cytotoxicity triggering receptor 1 [K06741]
100944134: tyrosine-protein kinase ZAP-70 [K07360; EC 2.7.10.2]
ITGB2 (100944658): LOW QUALITY PROTEIN: integrin beta-2 [K06464]
PRF1 (100945002): LOW QUALITY PROTEIN: perforin-1 [K07818]
100945309: interferon alpha [K05414]
SHC4 (100945538): SHC-transforming protein 4 [K17449]
IFNG (100945607): interferon gamma [K04687]
PPP3CB (100945846): serine/threonine-protein phosphatase 2B catalytic subunit beta isoform isoform X2 [K04348; EC 3.1.3.16]
100945944: interferon alpha [K05414]
100946255: interferon alpha [K05414]
PTPN6 (100946957): tyrosine-protein phosphatase non-receptor type 6 isoform X1 [K05697; EC 3.1.3.48]
PIK3CB (100947138): phosphatidylinositol 4,5-bisphosphate 3-kinase catalytic subunit beta isoform [K00922; EC 2.7.1.153]
VAV1 (100947275): proto-oncogene vav isoform X1 [K05730]
ARAF (100947929): serine/threonine-protein kinase A-Raf [K08845; EC 2.7.11.1]
RAC3 (100948274): ras-related C3 botulinum toxin substrate 3 [K07861]
PLCG1 (100948398): 1-phosphatidylinositol 4,5-bisphosphate phosphodiesterase gamma-1 isoform X2 [K01116; EC 3.1.4.11]
GRB2 (100948701): growth factor receptor-bound protein 2 [K04364]
PLCG2 (100948829): 1-phosphatidylinositol 4,5-bisphosphate phosphodiesterase gamma-2 [K05859; EC 3.1.4.11]
FCER1G (100948893): high affinity immunoglobulin epsilon receptor subunit gamma [K07983]
NRAS (100949583): GTPase NRas isoform X1 [K07828]
SH2D1A (100949738): SH2 domain-containing protein 1A isoform X2 [K07990]
PIK3R1 (100949858): phosphatidylinositol 3-kinase regulatory subunit alpha isoform X1 [K02649]
SYK (100949905): tyrosine-protein kinase SYK isoform X1 [K05855; EC 2.7.10.2]
PAK1 (100950236): serine/threonine-protein kinase PAK 1 [K04409; EC 2.7.11.1]
VAV2 (100950628): guanine nucleotide exchange factor VAV2 isoform X1 [K05730]
LCP2 (100950969): lymphocyte cytosolic protein 2 [K07361]
FASLG (100951008): tumor necrosis factor ligand superfamily member 6 isoform X1 [K04389]
RAC1 (100951369): ras-related C3 botulinum toxin substrate 1 [K04392]
MAPK1 (100951533): mitogen-activated protein kinase 1 [K04371; EC 2.7.11.24]
HRAS (100951644): GTPase HRas isoform X1 [K02833]
100951863: MHC class I-related protein [K07985]
CD244 (100952204): natural killer cell receptor 2B4 [K06582]
100952279: natural killer cells antigen CD94-like [K06516]
PIK3R3 (100952580): phosphatidylinositol 3-kinase regulatory subunit gamma isoform X2 [K02649]
RAET1E (100952728): retinoic acid early transcript 1E [K07987]
SHC3 (100952749): SHC-transforming protein 3 isoform X1 [K17448]
TYROBP (100952960): TYRO protein tyrosine kinase-binding protein [K07992]
KRAS (100953050): GTPase KRas isoform X3 [K07827]
CD48 (100953167): CD48 antigen [K06479]
CD247 (100953225): T-cell surface glycoprotein CD3 zeta chain [K06453]
PIK3CD (100953367): phosphatidylinositol 4,5-bisphosphate 3-kinase catalytic subunit delta isoform [K00922; EC 2.7.1.153]
NCR2 (100953989): LOW QUALITY PROTEIN: natural cytotoxicity triggering receptor 2 [K06742]
PIK3CA (100954109): phosphatidylinositol 4,5-bisphosphate 3-kinase catalytic subunit alpha isoform [K00922; EC 2.7.1.153]
FYN (100954541): tyrosine-protein kinase Fyn isoform X1 [K05703; EC 2.7.10.2]
100954597: NKG2-A/NKG2-B type II integral membrane protein-like [K06541]
100954911: NKG2-A/NKG2-B type II integral membrane protein-like [K06541]
HCST (100955048): hematopoietic cell signal transducer isoform X1 [K07988]
NFATC2 (100955220): nuclear factor of activated T-cells, cytoplasmic 2 isoform X2 [K17332]
BRAF (100955336): serine/threonine-protein kinase B-raf isoform X1 [K04365; EC 2.7.11.1]
PTPN11 (100955860): tyrosine-protein phosphatase non-receptor type 11 isoform X2 [K07293; EC 3.1.3.48]
100955951: interferon alpha [K05414]
MAP2K2 (100956072): dual specificity mitogen-activated protein kinase kinase 2 isoform X2 [K04369; EC 2.7.12.2]
PIK3R2 (100956838): phosphatidylinositol 3-kinase regulatory subunit beta isoform X1 [K02649]
PRKCG (100956877): protein kinase C gamma type isoform X2 [K19663; EC 2.7.11.13]
100956963: interferon alpha [K05414]
LAT (100957036): linker for activation of T-cells family member 1 [K07362]
100957079: cathepsin G-like [K01353; EC 3.4.21.79]
RAC2 (100957182): ras-related C3 botulinum toxin substrate 2 [K07860]
MAPK3 (100957343): mitogen-activated protein kinase 3 [K04371; EC 2.7.11.24]
100957388: granzyme B(G,H)-like [K01353; EC 3.4.21.79]
100957574: interferon alpha [K05414]
FAS (100957582): tumor necrosis factor receptor superfamily member 6 [K04390]
SHC2 (100957623): SHC-transforming protein 2 [K17447]
100957699: granzyme B-like [K01353; EC 3.4.21.79]
IFNGR2 (100957974): interferon gamma receptor 2 isoform X1 [K05133]
SH2D1B (100958244): SH2 domain-containing protein 1B isoform X1 [K07989]
CSF2 (100958428): granulocyte-macrophage colony-stimulating factor [K05427]
100958440: interferon alpha [K05414]
TNFSF10 (100958512): tumor necrosis factor ligand superfamily member 10 [K04721]
SOS1 (100958517): son of sevenless homolog 1 isoform X1 [K03099]
IFNAR1 (100958617): interferon alpha/beta receptor 1 [K05130]
100958763: interferon alpha [K05414]
100959074: interferon alpha [K05414]
100959107: cathepsin G-like [K01353; EC 3.4.21.79]
100959197: low affinity immunoglobulin gamma Fc region receptor III-like isoform X2 [K06463]
IFNAR2 (100959248): interferon alpha/beta receptor 2 isoform X1 [K05131]
IFNB1 (100959385): interferon beta [K05415]
PTK2B (100959766): protein-tyrosine kinase 2-beta isoform X1 [K05871; EC 2.7.10.2]
MAP2K1 (100959926): dual specificity mitogen-activated protein kinase kinase 1 [K04368; EC 2.7.12.2]
100960147: NKG2-A/NKG2-B type II integral membrane protein-like [K06541]
BID (100960302): BH3-interacting domain death agonist [K04726]
100960488: tumor necrosis factor receptor superfamily member 10A [K04722]
IFNGR1 (100960904): interferon gamma receptor 1 isoform X1 [K05132]
PPP3CA (100961025): serine/threonine-protein phosphatase 2B catalytic subunit alpha isoform [K04348; EC 3.1.3.16]
NCR3 (100961309): natural cytotoxicity triggering receptor 3 [K06743]
CASP3 (100961435): caspase-3 [K02187; EC 3.4.22.56]
100961499: granzyme B [K01353; EC 3.4.21.79]
100961610: NKG2-A/NKG2-B type II integral membrane protein [K06541]
PPP3CC (100961754): serine/threonine-protein phosphatase 2B catalytic subunit gamma isoform isoform X1 [K04348; EC 3.1.3.16]
100962147: NKG2-C type II integral membrane protein [K24233]
100962353: interferon alpha [K05414]
100962661: NKG2-A/NKG2-B type II integral membrane protein-like [K06541]
100963176: NKG2-A/NKG2-B type II integral membrane protein-like [K06541]
VAV3 (100963265): guanine nucleotide exchange factor VAV3 [K05730]
ITGAL (100963323): integrin alpha-L isoform X1 [K05718]
100963497: NKG2-C type II integral membrane protein-like [K24233]
TNF (100963613): tumor necrosis factor [K03156]
100963813: NKG2-C type II integral membrane protein-like [K24233]
ICAM1 (100964084): intercellular adhesion molecule 1 [K06490]
100964535: NKG2-D type II integral membrane protein [K06728]
100964543: NKG2-C type II integral membrane protein-like [K24233]
LCK (100964949): tyrosine-protein kinase Lck [K05856; EC 2.7.10.2]
100964977: NKG2-A/NKG2-B type II integral membrane protein-like [K06541]
SH3BP2 (100965262): SH3 domain-binding protein 2 isoform X1 [K07984]
PRKCA (100965377): protein kinase C alpha type [K02677; EC 2.7.11.13]
LAT2 (100965414): linker for activation of T-cells family member 2 isoform X1 [K26356]
100965478: LOW QUALITY PROTEIN: natural killer cells antigen CD94-like [K06516]
100965487: NKG2-A/NKG2-B type II integral membrane protein-like [K06541]
100965552: LOW QUALITY PROTEIN: integrin beta-2-like [K06464]
100965794: natural killer cells antigen CD94-like [K06516]
SHC1 (100966694): SHC-transforming protein 1 isoform X2 [K06279]
PPP3R2 (105886540): calcineurin subunit B type 2 [K06268]
PPP3R1 (105887331): calcineurin subunit B type 1 [K06268]
105888418: NKG2-A/NKG2-B type II integral membrane protein-like [K06541]
111722921: retinoic acid early transcript 1 [K07987]

## Compounds on the reference map, across all species
Calcium cation; Diacylglycerol; D-myo-Inositol 1,4,5-trisphosphate; Phosphatidylinositol-3,4,5-trisphosphate

## Related pathways
MAPK signaling pathway; Calcium signaling pathway; Cytokine-cytokine receptor interaction; Apoptosis; JAK-STAT signaling pathway
